A KEGG organism pathway
Organism: Candidatus Mycalebacterium zealandia (Prokaryotes > Bacteria > Thermodesulfobacteriota > Mycalebacterium)
Derived from the reference map by orthology, which does not show that the pathway is active here.
Only part of this genome's gene assignments is listed here.

[Reaction sequence 1]
1. Octanoyl-[acp] => [Lipoyl-carrier protein E2]-N6-octanoyl-L-lysine. Octanoyl-[acp] + Lipoyl-carrier protein E2 <=> [Lipoyl-carrier protein E2]-N6-octanoyl-L-lysine + Acyl-carrier protein (R12427, EC 2.3.1.181). Catalysed by lipoyl(octanoyl) transferase: lipB (GKS04_03420).
2. [Lipoyl-carrier protein E2]-N6-octanoyl-L-lysine => Enzyme N6-(dihydrolipoyl)lysine. [Lipoyl-carrier protein E2]-N6-octanoyl-L-lysine + [Fe-S] cluster scaffold protein carrying a [4Fe-4S]2+ cluster + 2 S-Adenosyl-L-methionine + 2 Reduced [2Fe-2S] ferredoxin + 8 H+ <=> Enzyme N6-(dihydrolipoyl)lysine + [Fe-S] cluster scaffold protein + 2 Hydrogen sulfide + 4 Fe2+ + 2 L-Methionine + 2 5'-Deoxyadenosine + 2 Oxidized [2Fe-2S] ferredoxin (R12423, EC 2.8.1.8). Catalysed by lipoyl synthase: lipA (GKS04_01285).
3. From the substrate of step 1: Octanoyl-[acp] => [Glycine cleavage system H]-N6-octanoyl-L-lysine. Octanoyl-[acp] + Glycine cleavage system H <=> [Glycine cleavage system H]-N6-octanoyl-L-lysine + Acyl-carrier protein (R12428, EC 2.3.1.181). Catalysed by lipoyl(octanoyl) transferase: lipB.
4. [Glycine cleavage system H]-N6-octanoyl-L-lysine => Dihydrolipoylprotein. [Glycine cleavage system H]-N6-octanoyl-L-lysine + [Fe-S] cluster scaffold protein carrying a [4Fe-4S]2+ cluster + 2 S-Adenosyl-L-methionine + 2 Reduced [2Fe-2S] ferredoxin + 8 H+ <=> Dihydrolipoylprotein + [Fe-S] cluster scaffold protein + 2 Hydrogen sulfide + 4 Fe2+ + 2 L-Methionine + 2 5'-Deoxyadenosine + 2 Oxidized [2Fe-2S] ferredoxin (R12424, EC 2.8.1.8). Catalysed by lipoyl synthase: lipA.

[Reaction sequence 2]
1. Glycine + Lipoylprotein <=> [Protein]-S8-aminomethyldihydrolipoyllysine + CO2 (R03425, EC 1.4.4.2). Catalysed by glycine cleavage system P protein (glycine dehydrogenase): gcvP (GKS04_02140).
2. [Protein]-S8-aminomethyldihydrolipoyllysine + Tetrahydrofolate <=> Dihydrolipoylprotein + 5,10-Methylenetetrahydrofolate + Ammonia (R04125, EC 2.1.2.10). Catalysed by glycine cleavage system T protein (aminomethyltransferase): gcvT (GKS04_02130).
3. Dihydrolipoylprotein <=> Lipoylprotein. Dihydrolipoylprotein + NAD+ <=> Lipoylprotein + NADH + H+ (R03815, EC 1.8.1.4). Catalysed by dihydrolipoyl dehydrogenase: lpdA (GKS04_03415).
4. From the substrate of step 2: Glycine + Tetrahydrofolate => Ammonia + 5,10-Methylenetetrahydrofolate. Glycine + Tetrahydrofolate + NAD+ <=> 5,10-Methylenetetrahydrofolate + Ammonia + CO2 + NADH + H+ (R01221, EC 1.4.1.27). Catalysed by glycine cleavage system P protein (glycine dehydrogenase): gcvP; dihydrolipoyl dehydrogenase: lpdA; glycine cleavage system T protein (aminomethyltransferase): gcvT; glycine cleavage system H protein: gcvH (GKS04_02135).

[Further reactions]
- Pyruvate + Thiamin diphosphate => 2-(alpha-Hydroxyethyl)thiamine diphosphate. Pyruvate + Thiamin diphosphate <=> 2-(alpha-Hydroxyethyl)thiamine diphosphate + CO2 (R00014, EC 1.2.4.1). Catalysed by pyruvate dehydrogenase E1 component: aceE (GKS04_03410).
- 2-(alpha-Hydroxyethyl)thiamine diphosphate + Enzyme N6-(lipoyl)lysine <=> [Dihydrolipoyllysine-residue acetyltransferase] S-acetyldihydrolipoyllysine + Thiamin diphosphate (R03270, EC 1.2.4.1). Catalysed by pyruvate dehydrogenase E1 component: aceE.
- Enzyme N6-(dihydrolipoyl)lysine <=> Enzyme N6-(lipoyl)lysine. Enzyme N6-(dihydrolipoyl)lysine + NAD+ <=> Enzyme N6-(lipoyl)lysine + NADH + H+ (R07618, EC 1.8.1.4). Catalysed by dihydrolipoyl dehydrogenase: lpdA.
- [Dihydrolipoyllysine-residue succinyltransferase] S-glutaryldihydrolipoyllysine => Enzyme N6-(dihydrolipoyl)lysine + Glutaryl-CoA. Glutaryl-CoA + Enzyme N6-(dihydrolipoyl)lysine <=> CoA + [Dihydrolipoyllysine-residue succinyltransferase] S-glutaryldihydrolipoyllysine (R02571, EC 2.3.1.61). Catalysed by 2-oxoglutarate dehydrogenase E2 component (dihydrolipoamide succinyltransferase): odhB (GKS04_05550).
- [Dihydrolipoyllysine-residue succinyltransferase] S-succinyldihydrolipoyllysine => Succinyl-CoA + Enzyme N6-(dihydrolipoyl)lysine. Succinyl-CoA + Enzyme N6-(dihydrolipoyl)lysine <=> CoA + [Dihydrolipoyllysine-residue succinyltransferase] S-succinyldihydrolipoyllysine (R02570, EC 2.3.1.61). Catalysed by 2-oxoglutarate dehydrogenase E2 component (dihydrolipoamide succinyltransferase): odhB.

Name of this pathway: Lipoic acid metabolism - Candidatus Mycalebacterium zealandia
KEGG pathway mzl00785
Class: Metabolism > Metabolism of cofactors and vitamins

[Modules complete in this genome]
- Glycine cleavage system (M00621)
- Lipoic acid biosynthesis, plants and bacteria, octanoyl-ACP => dihydrolipoyl-E2/H (M00881)
